Sulfur metabolism in Didymodactylos carnosus

Class: Energy metabolism. Proteins placed by automatic annotation (unreviewed entries).

Other members. Genes: GPM918_LOCUS20146 (A0A814RB65), GPM918_LOCUS28168 (A0A815D6Q9)
